stellatic acid biosynthesis in Fistulifera solaris
Subsystem of 16bestgem Fistulifera solaris, a genome-scale metabolic model of Fistulifera solaris. It holds 3 reactions and 38 genes.

- prenyl diphosphate + 3-methylbut-3-en-1-yl diphosphate → geranyl diphosphate + diphosphate in the cytosol. geranylgeranyl diphosphate synthase, type III, encoded by (FisN_16Lh269 and FisN_16Hh269) or (FisN_7Hu028) or (FisN_22Hu160) or (FisN_1Lh033 and FisN_1Hh033) or (FisN_18Lh001 and FisN_18Hh001) or (FisN_25Lh184 and FisN_25Hh184) or (FisN_1Lh020 and FisN_1Hh020) or (FisN_12Hh035 and FisN_12Lh035) or (FisN_5Lh450 and FisN_5Hh450) or (FisN_3Lh582 and FisN_3Hh582) or (FisN_23Lh100 and FisN_23Hh100) or (FisN_21Hh247 and FisN_21Lh247) or (FisN_13Hh006 and FisN_13Lh006) or (FisN_14Hh119 and FisN_14Lh119) or (FisN_19Hh019 and FisN_19Lh019) or (FisN_1Lh637 and FisN_1Hh637) or (FisN_8Lh331 and FisN_8Hh331) or (FisN_5Hh165 and FisN_5Lh165) or (FisN_16Lh269 and FisN_21Hh269 and FisN_21Lh269 and FisN_16Hh269) or (FisN_18Hh211 and FisN_18Lh211) or (FisN_21Lh269 and FisN_21Hh269).
- geranyl diphosphate + 3-methylbut-3-en-1-yl diphosphate → (2E,6E)-farnesyl diphosphate + diphosphate in the cytosol. geranylgeranyl diphosphate synthase, type III, encoded by (FisN_23Lh100 and FisN_23Hh100) or (FisN_5Lh450 and FisN_5Hh450) or (FisN_12Hh035 and FisN_12Lh035) or (FisN_18Lh001 and FisN_18Hh001).
- (2E,6E)-farnesyl diphosphate + 3-methylbut-3-en-1-yl diphosphate → geranylgeranyl diphosphate + diphosphate in the cytosol. geranylgeranyl diphosphate synthase, type III, encoded by (FisN_13Hh006 and FisN_13Lh006) or (FisN_21Hh247 and FisN_21Lh247) or (FisN_23Lh100 and FisN_23Hh100) or (FisN_1Lh033 and FisN_1Hh033) or (FisN_22Hu160) or (FisN_12Hh035 and FisN_12Lh035) or (FisN_5Lh450 and FisN_5Hh450) or (FisN_21Lh269 and FisN_21Hh269).

Genes: FisN_13Hh006, FisN_13Lh006, FisN_21Hh247, FisN_21Lh247, FisN_23Lh100, FisN_23Hh100, FisN_1Lh033, FisN_1Hh033, FisN_22Hu160, FisN_12Hh035, FisN_12Lh035, FisN_5Lh450, FisN_5Hh450, FisN_21Lh269, FisN_21Hh269, FisN_18Lh001, FisN_18Hh001, FisN_16Lh269, FisN_16Hh269, FisN_7Hu028, FisN_25Lh184, FisN_25Hh184, FisN_1Lh020, FisN_1Hh020, FisN_3Lh582, FisN_3Hh582, FisN_14Hh119, FisN_14Lh119, FisN_19Hh019, FisN_19Lh019, FisN_1Lh637, FisN_1Hh637, FisN_8Lh331, FisN_8Hh331, FisN_5Hh165, FisN_5Lh165, FisN_18Hh211, FisN_18Lh211